Ribosome 30S subunit in Candidatus Ishikawaella capsulata Mpkobe

Genome GCF_000828515.1 (Gammaproteobacteria); 21 of 21 orthologous groups present.

- RpsA, Ribosomal protein S1 (COG0539): ICMP_RS01885 (WP_041069357.1, 543 aa)
- RpsB, Ribosomal protein S2 (COG0052): ICMP_RS01020 (WP_041068959.1, 236 aa)
- RpsC, Ribosomal protein S3 (COG0092): ICMP_RS01285 (WP_041069103.1, 237 aa)
- RpsD, Ribosomal protein S4 or related protein (COG0522): ICMP_RS01375 (WP_041069146.1, 206 aa)
- RpsE, Ribosomal protein S5 (COG0098): ICMP_RS01340 (WP_041069126.1, 170 aa)
- RpsF, Ribosomal protein S6 (COG0360): ICMP_RS00850 (WP_041068896.1, 122 aa)
- RpsG, Ribosomal protein S7 (COG0049): ICMP_RS01235 (WP_041069072.1, 156 aa)
- RpsH, Ribosomal protein S8 (COG0096): ICMP_RS01325 (WP_041069118.1, 130 aa)
- RpsI, Ribosomal protein S9 (COG0103): ICMP_RS00795 (WP_041068865.1, 131 aa)
- RpsJ, Ribosomal protein S10 (COG0051): ICMP_RS01250 (WP_041069081.1, 103 aa)
- RpsK, Ribosomal protein S11 (COG0100): ICMP_RS01370 (WP_041069144.1, 129 aa)
- RpsL, Ribosomal protein S12 (COG0048): ICMP_RS01230 (WP_041069069.1, 124 aa)
- RpsM, Ribosomal protein S13 (COG0099): ICMP_RS01365 (WP_041069141.1, 118 aa)
- RpsN, Ribosomal protein S14 (COG0199): ICMP_RS01320 (WP_041069116.1, 101 aa)
- RpsO, Ribosomal protein S15P/S13E (COG0184): ICMP_RS01480 (WP_041069169.1, 89 aa)
- RpsP, Ribosomal protein S16 (COG0228): ICMP_RS02700 (WP_041069717.1, 81 aa)
- RpsQ, Ribosomal protein S17 (COG0186): ICMP_RS01300 (WP_041069108.1, 84 aa)
- RpsR, Ribosomal protein S18 (COG0238): ICMP_RS00845 (WP_041068893.1, 75 aa)
- RpsS, Ribosomal protein S19 (COG0185): ICMP_RS01275 (WP_041069095.1, 92 aa)
- RpsT, Ribosomal protein S20 (COG0268): ICMP_RS01580 (WP_041069213.1, 87 aa)
- RpsU, Ribosomal protein S21 (COG0828): ICMP_RS02830 (WP_041069779.1, 71 aa)
